Organism: Alitibacter langaaensis DSM 22999. Proteins placed by automatic annotation (unreviewed entries).

Member: apolipoprotein N-acyltransferase (EC 2.3.1.269). Genes: lnt (C8D76_101127, A0A2U0TGP7)
  N-terminal S-1,2-diacyl-sn-glyceryl-L-cysteinyl-[lipoprotein] + a glycerophospholipid = N-acyl-S-1,2-diacyl-sn-glyceryl-L-cysteinyl-[lipoprotein] + a 2-acyl-sn-glycero-3-phospholipid + H(+) [RHEA:48228]

Pathway: lipoprotein biosynthesis (N-acyl transfer) (protein modification) in Alitibacter langaaensis DSM 22999.
